EMBL GEMs Pseudooceanicola flagellatus CGMCC 1 12644: Lipids
Organism: Pseudooceanicola flagellatus CGMCC 1 12644
6 reactions and 5 genes.
The model file names no subsystems; reactions are grouped by the subsystem or pathway that their identifiers have in BiGG, VMH, KEGG or MetaCyc, so a group may be only a fragment of its pathway.

1. Acetyl CoA C acyltransferase  decanoyl CoA (ACACT5r_1), EC 2.3.1.16
   Acetyl-CoA + Decanoyl CoA ⇌ 3-Oxododecanoyl-CoA + Coenzyme A  (cytosol)

2. Acetyl CoA C acyltransferase  dodecanoyl CoA (ACACT6r_1)
   Acetyl-CoA + Dodecanoyl CoA n C120CoA ⇌ 3-Oxotetradecanoyl-CoA + Coenzyme A  (cytosol)

3. Acyl CoA dehydrogenase  2 methylbutnoyl CoA (ACOAD20), EC 1.3.99.2
   O2 + 2 2-Methylbutanoyl-CoA → 2 H2O + 2 Trans-2-Methylbut-2-enoyl-CoA  (cytosol)
   Genes: WP_084350143.1 or WP_084350264.1

4. Acyl CoA dehydrogenase  decanoyl CoA (ACOAD4_1), EC 1.1.1, 1.3.99.3
   Nicotinamide adenine dinucleotide + Decanoyl CoA ⇌ Trans-Dec-2-enoyl-CoA + H+ + Nicotinamide adenine dinucleotide - reduced  (cytosol)
   Genes: WP_007120593.1 or WP_084350143.1

5. Acyl CoA dehydrogenase  dodecanoyl CoA (ACOAD5_1)
   Nicotinamide adenine dinucleotide + Dodecanoyl CoA n C120CoA ⇌ H+ + Nicotinamide adenine dinucleotide - reduced + Trans Dodec 2 enoyl CoA  (cytosol)
   Genes: WP_007120593.1 or WP_084350143.1

6. B-ketoacyl synthetase (n-C14:0) (KAS2), EC 2.3.1.41
   Acetyl-CoA + 17 H+ + 6 Malonyl-CoA + 12 Nicotinamide adenine dinucleotide phosphate - reduced → 6 CO2 + 7 Coenzyme A + 5 H2O + 12 Nicotinamide adenine dinucleotide phosphate + Tetradecanoate (n-C14:0)  (cytosol)
   Genes: WP_084349850.1 and WP_084354397.1